# Fusobacterium animalis SB052

Carbohydrate-active enzymes of this genome, by CAZy family (locus or protein name [GenBank protein]).
Taxonomy ID: 76859
Lineage: cellular organisms; Bacteria; Fusobacteriati; Fusobacteriota; Fusobacteriia; Fusobacteriales; Fusobacteriaceae; Fusobacterium
Glycoside Hydrolases (GH) in 5 proteins; GlycosylTransferases (GT) in 28 proteins; Carbohydrate Esterases (CE) in 5 proteins; Carbohydrate-Binding Modules (CBM) in 3 proteins

GH73
  LC563_09245 [WYE52366.1]
GH77
  LC563_05645 (MalQ) [WYE51678.1]
GH191
  LC563_03255 [WYE53285.1]
GT1
  LC563_02040 [WYE53056.1]
GT2
  LC563_07605 [WYE52056.1]
  LC563_02050 [WYE53058.1]
  LC563_06430 [WYE51829.1]
  LC563_03735 [WYE53378.1]
  LC563_03830 [WYE53397.1]
GT4
  LC563_03240 (PelF) [WYE53282.1]
  LC563_03820 [WYE53395.1]
  LC563_09705 [WYE52454.1]
  LC563_09695 [WYE52452.1]
GT4+CE4
  LC563_03290 [WYE53292.1]
GT5
  LC563_05620 [WYE51673.1]
GT9
  LC563_07595 [WYE52054.1]
  LC563_07600 [WYE52055.1]
  LC563_05000 [WYE53621.1]
  LC563_07585 [WYE52052.1]
  LC563_03800 [WYE53391.1]
GT19
  LC563_06875 (LpxB) [WYE51915.1]
GT28
  LC563_01930 (MurG) [WYE53035.1]
GT30
  LC563_09455 (TrmB) [WYE52408.1]
GT32
  LC563_03840 [WYE53399.1]
GT35
  LC563_05640 [WYE51677.1]
GT51
  LC563_07675 [WYE52070.1]
  LC563_06970 (PbpC) [WYE51934.1]
GT104
  LC563_04230 (EarP) [WYE53473.1]
GT119
  LC563_00325 [WYE52745.1]
  LC563_04820 (RodA) [WYE53587.1]
GT121
  LC563_03855 [WYE53402.1]
CE4
  LC563_03825 [WYE53396.1]
  LC563_03835 [WYE53398.1]
CE9
  LC563_06815 (NagA) [WYE51903.1]
CE11
  LC563_06895 (LpxC) [WYE51919.1]
CBM48+GH13
  LC563_06670 [WYE51874.1]
  LC563_05635 (GlgB) [WYE51676.1]
CBM50+CBM50
  LC563_07880 [WYE52109.1]